Organism: Limnovirga soli. Proteins placed by automatic annotation (unreviewed entries).

Other members. Genes: GD597_05710 (A0A8J8JTW5)

Pathway: staphyloxanthin biosynthesis (carotenoid biosynthesis) in Limnovirga soli.
